A KEGG organism pathway
Organism: Ovis aries (sheep) (Eukaryotes > Animals > Mammals > Artiodactyla)
Projected from a reference pathway through KEGG orthologs, so not all of it need apply to this organism.

## Genes
POLE (101116176): DNA polymerase epsilon catalytic subunit A isoform X1 [K02324; EC 2.7.7.7]
POLE2 (101123044): DNA polymerase epsilon subunit 2 isoform X1 [K02325; EC 2.7.7.7]
POLE3 (101102132): DNA polymerase epsilon subunit 3 [K02326; EC 2.7.7.7]
POLD1 (101117012): DNA polymerase delta catalytic subunit [K02327; EC 2.7.7.7]
POLD2 (101117838): DNA polymerase delta subunit 2 [K02328]
POLB (101122327): DNA polymerase beta isoform X1 [K02330; EC 2.7.7.7, 4.2.99.-]
POLG (101123414): DNA polymerase subunit gamma-1 [K02332; EC 2.7.7.7]
POLG2 (101105931): DNA polymerase gamma 2 [K02333]
POLD3 (101106622): DNA polymerase delta subunit 3 [K03504]
POLD4 (101118743): DNA polymerase delta subunit 4 isoform X1 [K03505]
POLE4 (101107950): DNA polymerase epsilon subunit 4 [K03506; EC 2.7.7.7]
105609801: DNA polymerase epsilon subunit 4 [K03506; EC 2.7.7.7]
POLL (101102947): DNA polymerase lambda isoform X2 [K03512; EC 2.7.7.7, 4.2.99.-]
MUTYH (101119344): adenine DNA glycosylase isoform X1 [K03575; EC 3.2.2.31]
UNG (101115316): uracil-DNA glycosylase [K03648; EC 3.2.2.27]
MPG (101120377): DNA-3-methyladenine glycosylase [K03652; EC 3.2.2.21]
OGG1 (101104015): N-glycosylase/DNA lyase isoform X1 [K03660; EC 3.2.2.-, 4.2.99.18]
FEN1 (100307042): flap endonuclease 1 [K04799; EC 3.1.-.-]
PCNA (443155): proliferating cell nuclear antigen [K04802]
PARG (101118585): poly(ADP-ribose) glycohydrolase isoform X1 [K07759; EC 3.2.1.143]
PNKP (101114209): bifunctional polynucleotide phosphatase/kinase isoform X1 [K08073; EC 3.1.3.32, 2.7.1.78]
NEIL1 (101106367): endonuclease 8-like 1 isoform X1 [K10567; EC 3.2.2.-, 4.2.99.18]
NEIL2 (101118667): endonuclease 8-like 2 [K10568; EC 3.2.2.-, 4.2.99.18]
NEIL3 (101106140): endonuclease 8-like 3 isoform X1 [K10569; EC 3.2.2.-, 4.2.99.18]
LIG1 (101104173): DNA ligase 1 isoform X4 [K10747; EC 6.5.1.1, 6.5.1.6, 6.5.1.7]
RFC1 (101109450): replication factor C subunit 1 isoform X1 [K10754]
RFC2 (101110382): replication factor C subunit 2 isoform X2 [K10755]
RFC4 (101112103): replication factor C subunit 4 isoform X1 [K10755]
RFC3 (101108399): replication factor C subunit 3 [K10756]
RFC5 (101109740): replication factor C subunit 5 isoform X2 [K10756]
APEX1 (101115462): DNA-(apurinic or apyrimidinic site) endonuclease [K10771; EC 3.1.11.2]
101117300: DNA-(apurinic or apyrimidinic site) endonuclease-like [K10771; EC 3.1.11.2]
NTHL1 (101113646): endonuclease III-like protein 1 isoform X6 [K10773; EC 3.2.2.-, 4.2.99.18]
LIG3 (101113866): DNA ligase 3 isoform X1 [K10776; EC 6.5.1.1]
PARP3 (101115070): LOW QUALITY PROTEIN: protein mono-ADP-ribosyltransferase PARP3 [K10798; EC 2.4.2.-]
PARP2 (101118027): poly [ADP-ribose] polymerase 2 [K10798, K28005; EC 2.4.2.-, 2.4.2.30]
PARP4 (101119734): protein mono-ADP-ribosyltransferase PARP4 isoform X1 [K10798; EC 2.4.2.-]
SMUG1 (101107856): single-strand selective monofunctional uracil DNA glycosylase [K10800; EC 3.2.2.-]
MBD4 (101102431): methyl-CpG-binding domain protein 4 [K10801; EC 3.2.2.-]
101111388: high mobility group protein B1-like [K10802]
HMGB1 (101112071): high mobility group protein B1 [K10802]
101112330: high mobility group protein B1-like [K10802]
114111549: high mobility group protein B1-like [K10802]
XRCC1 (101106279): DNA-repair protein XRCC1 [K10803]
TDP1 (101119906): tyrosyl-DNA phosphodiesterase 1 [K10862; EC 3.1.4.-]
APTX (101105385): aprataxin isoform X2 [K10863; EC 3.6.1.70, 3.6.1.71, 3.6.1.72]
ADPRS (101116791): ADP-ribosylhydrolase ARH3 isoform X1 [K11687; EC 3.2.1.143]
TDG (101123623): G/T mismatch-specific thymine DNA glycosylase [K20813; EC 3.2.2.29]
PARP1 (100135697): poly [ADP-ribose] polymerase 1 [K24070; EC 2.4.2.30]

This pathway is Base excision repair - Ovis aries (sheep).
KEGG pathway oas03410
Class: Genetic Information Processing > Replication and repair

Base excision repair (BER) is the predominant DNA damage repair pathway for the processing of small base lesions, derived from oxidation and alkylation damages. BER is normally defined as DNA repair initiated by lesion-specific DNA glycosylases and completed by either of the two sub-pathways: short-patch BER where only one nucleotide is replaced and long-patch BER where 2-13 nucleotides are replaced. Each sub-pathway of BER relies on the formation of protein complexes that assemble at the site of the DNA lesion and facilitate repair in a coordinated fashion. This process of complex formation appears to provide an increase in specificity and efficiency to the BER pathway, thereby facilitating the maintenance of genome integrity by preventing the accumulation of highly toxic repair intermediates.
